Amino sugar and nucleotide sugar metabolism - Vibrio metoecus
KEGG pathway vmt00520
Organism: Vibrio metoecus (Prokaryotes > Bacteria > other Gammaproteobacteria > Vibrio)
Derived from the reference map by orthology, which does not show that the pathway is active here.
Class: Metabolism > Glycan biosynthesis and metabolism

UDP-MurNAc biosynthesis, Fru-6P => UDP-MurNAc (module M00995, complete in this genome)
1) D-Fructose 6-phosphate => D-Glucosamine 6-phosphate. L-Glutamine + D-Fructose 6-phosphate <=> L-Glutamate + D-Glucosamine 6-phosphate (R00768, EC 2.6.1.16). Catalysed by glutamine---fructose-6-phosphate transaminase (isomerizing): glmS (QYQ96_11315).
2) D-Glucosamine 6-phosphate <=> alpha-D-Glucosamine 1-phosphate. alpha-D-Glucosamine 1-phosphate <=> D-Glucosamine 6-phosphate (R02060, EC 5.4.2.10). Catalysed by phosphoglucosamine mutase: glmM (QYQ96_10680).
3) alpha-D-Glucosamine 1-phosphate => N-Acetyl-alpha-D-glucosamine 1-phosphate. Acetyl-CoA + alpha-D-Glucosamine 1-phosphate <=> CoA + N-Acetyl-alpha-D-glucosamine 1-phosphate (R05332, EC 2.3.1.157). Catalysed by bifunctional UDP-N-acetylglucosamine pyrophosphorylase / glucosamine-1-phosphate N-acetyltransferase: glmU (QYQ96_13080).
4) N-Acetyl-alpha-D-glucosamine 1-phosphate => UDP-N-acetyl-alpha-D-glucosamine. UTP + N-Acetyl-alpha-D-glucosamine 1-phosphate <=> Diphosphate + UDP-N-acetyl-alpha-D-glucosamine (R00416, EC 2.7.7.23). Catalysed by bifunctional UDP-N-acetylglucosamine pyrophosphorylase / glucosamine-1-phosphate N-acetyltransferase: glmU.
5) UDP-N-acetyl-alpha-D-glucosamine => UDP-N-acetyl-3-(1-carboxyvinyl)-D-glucosamine. Phosphoenolpyruvate + UDP-N-acetyl-alpha-D-glucosamine <=> UDP-N-acetyl-3-(1-carboxyvinyl)-D-glucosamine + Orthophosphate (R00660, EC 2.5.1.7). Catalysed by UDP-N-acetylglucosamine 1-carboxyvinyltransferase: murA (QYQ96_01875).
6) UDP-N-acetyl-3-(1-carboxyvinyl)-D-glucosamine => UDP-N-acetylmuramate. UDP-N-acetylmuramate + NAD+ <=> UDP-N-acetyl-3-(1-carboxyvinyl)-D-glucosamine + NADH + H+ (R03191, EC 1.3.1.98). Catalysed by UDP-N-acetylmuramate dehydrogenase: murB (QYQ96_12310). Alternatively: UDP-N-acetylmuramate + NADP+ <=> UDP-N-acetyl-3-(1-carboxyvinyl)-D-glucosamine + NADPH + H+ (R03192, EC 1.3.1.98). Catalysed by UDP-N-acetylmuramate dehydrogenase: murB.

UDP-Gal biosynthesis, Gal => UDP-Gal (module M00554, complete in this genome)
1) alpha-D-Galactose => alpha-D-Galactose 1-phosphate. ATP + alpha-D-Galactose <=> ADP + alpha-D-Galactose 1-phosphate (R01092, EC 2.7.1.6). Catalysed by galactokinase: galK (QYQ96_06230).
2) alpha-D-Galactose 1-phosphate <=> UDP-alpha-D-galactose. UDP-glucose + alpha-D-Galactose 1-phosphate <=> D-Glucose 1-phosphate + UDP-alpha-D-galactose (R00955, EC 2.7.7.12). Catalysed by UDPglucose--hexose-1-phosphate uridylyltransferase: QYQ96_06225, galT (QYQ96_16410).

UDP-Glc biosynthesis, Glc => UDP-Glc (module M00549, partly present)
1) alpha-D-Glucose => alpha-D-Glucose 6-phosphate. Reaction R01786 or R02189. No gene is listed for this step.
2) alpha-D-Glucose 6-phosphate <=> D-Glucose 1-phosphate. D-Glucose 1-phosphate <=> alpha-D-Glucose 6-phosphate (R00959, EC 5.4.2.2). Catalysed by phosphoglucomutase: pgm (QYQ96_03960).
3) D-Glucose 1-phosphate <=> UDP-glucose. UTP + D-Glucose 1-phosphate <=> Diphosphate + UDP-glucose (R00289, EC 2.7.7.9). Catalysed by UTP--glucose-1-phosphate uridylyltransferase: galU (QYQ96_11810).

GDP-Man biosynthesis, Fru-6P => GDP-Man (module M01000, partly present)
1) D-Fructose 6-phosphate <=> D-Mannose 6-phosphate. D-Mannose 6-phosphate <=> D-Fructose 6-phosphate (R00772, EC 5.3.1.8). Catalysed by mannose-6-phosphate isomerase: manA (QYQ96_05310).
2) D-Mannose 6-phosphate <=> D-Mannose 1-phosphate (R01818, EC 5.4.2.8). Catalysed by phosphomannomutase: QYQ96_17425.
3) D-Mannose 1-phosphate <=> GDP-mannose. Reaction R00885. No gene is listed for this step.

Further reactions
- 1,6-Anhydro-N-acetyl-beta-muramate => N-Acetylmuramic acid 6-phosphate. ATP + 1,6-Anhydro-N-acetyl-beta-muramate + H2O <=> ADP + N-Acetylmuramic acid 6-phosphate (R12755, EC 2.7.1.170). Catalysed by anhydro-N-acetylmuramic acid kinase: QYQ96_10425.
- UDP-glucose => UDP-glucuronate. UDP-glucose + H2O + 2 NAD+ <=> UDP-glucuronate + 2 NADH + 2 H+ (R00286, EC 1.1.1.22). Catalysed by UDPglucose 6-dehydrogenase: QYQ96_13490.
- N-Acetyl-D-glucosamine => N-Acetyl-D-glucosamine 6-phosphate. ATP + N-Acetyl-D-glucosamine <=> ADP + N-Acetyl-D-glucosamine 6-phosphate (R01201, EC 2.7.1.59). Catalysed by N-acetylglucosamine kinase: nagK (QYQ96_06515).
- UDP-glucose <=> UDP-alpha-D-galactose (R00291, EC 5.1.3.2). Catalysed by UDP-glucose 4-epimerase: galE (QYQ96_13515).
- D-Glucosamine 6-phosphate => D-Fructose 6-phosphate. D-Glucosamine 6-phosphate + H2O <=> D-Fructose 6-phosphate + Ammonia (R00765, EC 3.5.99.6). Catalysed by glucosamine-6-phosphate deaminase: nagB (QYQ96_18340).
- UDP-N-acetyl-alpha-D-glucosamine <=> UDP-N-acetyl-D-mannosamine (R00420, EC 5.1.3.14). Catalysed by UDP-N-acetylglucosamine 2-epimerase (non-hydrolysing): vpsA (QYQ96_09405).
- Chitin => N-Acetyl-D-glucosamine. Chitin + H2O <=> N-Acetyl-D-glucosamine + Chitin (R01206, EC 3.2.1.14). Catalysed by chitinase: QYQ96_04655, QYQ96_17875.
- N-Acetyl-D-mannosamine => N-Acetyl-D-mannosamine 6-phosphate. ATP + N-Acetyl-D-mannosamine <=> ADP + N-Acetyl-D-mannosamine 6-phosphate (R02705, EC 2.7.1.60). Catalysed by N-acylmannosamine kinase: QYQ96_05385.
- N-Acetyl-D-mannosamine 6-phosphate <=> N-Acetyl-D-glucosamine 6-phosphate. N-Acetyl-D-glucosamine 6-phosphate <=> N-Acetyl-D-mannosamine 6-phosphate (R02087, EC 5.1.3.9). Catalysed by N-acylglucosamine-6-phosphate 2-epimerase: QYQ96_05390.
- N-Acetyl-D-glucosamine 6-phosphate => D-Glucosamine 6-phosphate. N-Acetyl-D-glucosamine 6-phosphate + H2O <=> D-Glucosamine 6-phosphate + Acetate (R02059, EC 3.5.1.25). Catalysed by N-acetylglucosamine-6-phosphate deacetylase: nagA (QYQ96_05380), nagA (QYQ96_09040).
- N-Acetyl-D-glucosamine => N-Acetyl-D-glucosamine 6-phosphate. Protein N(pi)-phospho-L-histidine + N-Acetyl-D-glucosamine <=> Protein histidine + N-Acetyl-D-glucosamine 6-phosphate (R05199, EC 2.7.1.193). Catalysed by sugar PTS system EIIA component: crr (QYQ96_09175); N-acetylglucosamine PTS system EIICBA or EIICB component: nagE (QYQ96_09035).
- D-Glucosamine => D-Glucosamine 6-phosphate. ATP + D-Glucosamine <=> ADP + D-Glucosamine 6-phosphate (R01961, EC 2.7.1.8). Catalysed by glucosamine kinase: QYQ96_10795.
- Chitin => Chitobiose. Chitin + H2O <=> Chitobiose + Chitin (R02334, EC 3.2.1.14). Catalysed by chitinase: QYQ96_04655, QYQ96_17875.
- Chitobiose => N-Acetyl-D-glucosamine. Chitobiose + H2O <=> 2 N-Acetyl-D-glucosamine (R00022, EC 3.2.1.52). Catalysed by beta-N-acetylhexosaminidase: nagZ (QYQ96_10420); hexosaminidase: QYQ96_03285, QYQ96_10800.
- Chitobiose => N-Acetyl-D-glucosamine + N-Acetyl-alpha-D-glucosamine 1-phosphate. Chitobiose + Orthophosphate <=> N-Acetyl-D-glucosamine + N-Acetyl-alpha-D-glucosamine 1-phosphate (R09942, EC 2.4.1.280). Catalysed by N,N'-diacetylchitobiose phosphorylase: QYQ96_10805.
- N-Acetylmuramic acid 6-phosphate <=> N-Acetyl-D-glucosamine 6-phosphate. (R)-Lactate + N-Acetyl-D-glucosamine 6-phosphate <=> N-Acetylmuramic acid 6-phosphate + H2O (R08555, EC 4.2.1.126). Catalysed by N-acetylmuramic acid 6-phosphate etherase: murQ (QYQ96_10430), murQ (QYQ96_12805), murQ (QYQ96_19005).
- N-Acetylmuramate => N-Acetylmuramic acid 6-phosphate. N-Acetylmuramate + Protein N(pi)-phospho-L-histidine <=> N-Acetylmuramic acid 6-phosphate + Protein histidine (R08559, EC 2.7.1.192). Catalysed by sugar PTS system EIIA component: crr; N-acetylmuramic acid PTS system EIICB component: murP (QYQ96_12800).
- alpha-D-Glucose 6-phosphate <=> beta-D-Fructose 6-phosphate (R02740, EC 5.3.1.9). Catalysed by glucose-6-phosphate isomerase: pgi (QYQ96_11965).
- alpha-D-Glucose 6-phosphate <=> D-Fructose 6-phosphate (R13199, EC 5.3.1.9). Catalysed by glucose-6-phosphate isomerase: pgi.
- D-Glucose 1-phosphate <=> ADP-glucose. ATP + D-Glucose 1-phosphate <=> Diphosphate + ADP-glucose (R00948, EC 2.7.7.27). Catalysed by glucose-1-phosphate adenylyltransferase: glgC (QYQ96_05580), glgC (QYQ96_13825).
- D-Fructose => D-Fructose 6-phosphate. ATP + D-Fructose <=> ADP + D-Fructose 6-phosphate (R00760, EC 2.7.1.4). Catalysed by fructokinase: QYQ96_13985.
- D-Glucose => alpha-D-Glucose 6-phosphate. Protein N(pi)-phospho-L-histidine + D-Glucose <=> Protein histidine + alpha-D-Glucose 6-phosphate (R02738, EC 2.7.1.199). Catalysed by sugar PTS system EIIA component: crr; glucose PTS system EIICB or EIICBA component: ptsG (QYQ96_04365).
- N-Acetyl-D-galactosamine => N-Acetyl-D-galactosamine 6-phosphate. N-Acetyl-D-galactosamine + Protein N(pi)-phospho-L-histidine <=> N-Acetyl-D-galactosamine 6-phosphate + Protein histidine (R08366, EC 2.7.1.-). Catalysed by N-acetylgalactosamine PTS system EIIA component: agaF (QYQ96_08640); N-acetylgalactosamine PTS system EIIB component: agaV (QYQ96_08655); N-acetylgalactosamine PTS system EIIC component: agaW (QYQ96_08650); N-acetylgalactosamine PTS system EIID component: agaE (QYQ96_08645).
- N-Acetyl-D-galactosamine 6-phosphate => D-Galactosamine 6-phosphate. N-Acetyl-D-galactosamine 6-phosphate + H2O <=> D-Galactosamine 6-phosphate + Acetate (R05168, EC 3.5.1.-). Catalysed by N-acetylgalactosamine-6-phosphate deacetylase: nagA (QYQ96_08635).
- D-Galactosamine => D-Galactosamine 6-phosphate. D-Galactosamine + Protein N(pi)-phospho-L-histidine <=> D-Galactosamine 6-phosphate + Protein histidine (R08367, EC 2.7.1.-). Catalysed by N-acetylgalactosamine PTS system EIIA component: agaF.

Modules complete in this genome
- UDP-Gal biosynthesis, Gal => UDP-Gal (M00554)
- UDP-GlcNAc biosynthesis, prokaryotes, Fru-6P => UDP-GlcNAc (M00909)
- UDP-MurNAc biosynthesis, Fru-6P => UDP-MurNAc (M00995)
